A KEGG organism pathway
Organism: Scleropages formosus (Asian bonytongue) (Eukaryotes > Animals > Fishes > other Teleostei)
The steps and any description are KEGG's general ones. This genome's genes are matched to them by orthology.

Reaction sequence 1:
(1) L-Tryptophan => L-Formylkynurenine. L-Tryptophan + Oxygen <=> L-Formylkynurenine (R00678, EC 1.13.11.11, 1.13.11.52). Catalysed by tryptophan 2,3-dioxygenase: 108924345, tdo2a (108930805); indoleamine 2,3-dioxygenase: 108922613, ido1 (108929475).
(2) L-Formylkynurenine => L-Kynurenine. L-Formylkynurenine + H2O <=> Formate + L-Kynurenine (R01959, EC 3.5.1.9). Catalysed by arylformamidase: afmid (108930257).
(3) L-Kynurenine => 3-Hydroxy-L-kynurenine. L-Kynurenine + Oxygen + NADPH + H+ <=> 3-Hydroxy-L-kynurenine + NADP+ + H2O (R01960, EC 1.14.13.9). Catalysed by kynurenine 3-monooxygenase: kmo (108925775).
(4) 3-Hydroxy-L-kynurenine => 3-Hydroxyanthranilate. 3-Hydroxy-L-kynurenine + H2O <=> 3-Hydroxyanthranilate + L-Alanine (R02668, EC 3.7.1.3). Catalysed by kynureninase: kynu (108924297).
(5) 3-Hydroxyanthranilate => 2-Amino-3-carboxymuconate semialdehyde. 3-Hydroxyanthranilate + Oxygen <=> 2-Amino-3-carboxymuconate semialdehyde (R02665, EC 1.13.11.6). Catalysed by 3-hydroxyanthranilate 3,4-dioxygenase: haao (108942619).
(6) 2-Amino-3-carboxymuconate semialdehyde => 2-Aminomuconate semialdehyde. 2-Amino-3-carboxymuconate semialdehyde <=> 2-Aminomuconate semialdehyde + CO2 (R04323, EC 4.1.1.45). Catalysed by aminocarboxymuconate-semialdehyde decarboxylase: acmsd (108941956).
(7) 2-Aminomuconate semialdehyde => 2-Aminomuconate. 2-Aminomuconate semialdehyde + NAD+ + H2O <=> 2-Aminomuconate + H+ + NADH (R03889, EC 1.2.1.32). Catalysed by aminomuconate-semialdehyde dehydrogenase: aldh8a1 (108920548).

Reaction sequence 2:
(1) L-Tryptophan => 5-Hydroxy-L-tryptophan. Tetrahydrobiopterin + L-Tryptophan + Oxygen <=> 5-Hydroxy-L-tryptophan + Dihydrobiopterin + H2O (R01814, EC 1.14.16.4). Catalysed by tryptophan 5-monooxygenase: tph2 (108936426), 108941264, 108942210.
(2) 5-Hydroxy-L-tryptophan => Serotonin. 5-Hydroxy-L-tryptophan <=> Serotonin + CO2 (R02701, EC 4.1.1.28). Catalysed by aromatic-L-amino-acid/L-tryptophan decarboxylase: ddc (108940501).
(3) Serotonin => N-Acetylserotonin. Acetyl-CoA + Serotonin <=> CoA + N-Acetylserotonin (R02911, EC 2.3.1.87). Catalysed by arylalkylamine N-acetyltransferase: aanat1 (108939955), aanat2 (108935849).
(4) N-Acetylserotonin => Melatonin. S-Adenosyl-L-methionine + N-Acetylserotonin <=> S-Adenosyl-L-homocysteine + Melatonin (R03130, EC 2.1.1.4). Catalysed by acetylserotonin O-methyltransferase: asmt (108929286), asmt2 (108920780).

Further reactions:
L-Tryptophan => Tryptamine. L-Tryptophan <=> Tryptamine + CO2 (R00685, EC 4.1.1.105, 4.1.1.28). Catalysed by aromatic-L-amino-acid/L-tryptophan decarboxylase: ddc.
3-Hydroxyanthranilate => Cinnavalininate. 2 3-Hydroxyanthranilate + 4 Oxygen <=> Cinnavalininate + 2 Superoxide + 2 Hydrogen peroxide + 2 H+ (R02670, EC 1.11.1.6). Catalysed by catalase: cat (108942434).
Indole-3-acetaldehyde => Indole-3-acetate. Indole-3-acetaldehyde + NAD+ + H2O <=> Indole-3-acetate + NADH + H+ (R02678, EC 1.2.1.3). Catalysed by aldehyde dehydrogenase (NAD+): 108932472, aldh2 (108934828), 108921257, aldh16a1 (108941627); aldehyde dehydrogenase family 9 member A1: 108935320, 108935571; aldehyde dehydrogenase family 7 member A1: aldh7a1 (108929860).
L-Tryptophan => Indolepyruvate. L-Tryptophan + H2O + Oxygen <=> Indolepyruvate + Ammonia + Hydrogen peroxide (R00677, EC 1.4.3.2). Catalysed by L-amino-acid oxidase: il4i1 (108928687).
L-Formylkynurenine => Formylanthranilate. L-Formylkynurenine + H2O <=> Formylanthranilate + L-Alanine (R03936, EC 3.7.1.3). Catalysed by kynureninase: kynu.
Formylanthranilate => Anthranilate. Formylanthranilate + H2O <=> Formate + Anthranilate (R00988, EC 3.5.1.9). Catalysed by arylformamidase: afmid.
L-Kynurenine => Anthranilate. L-Kynurenine + H2O <=> Anthranilate + L-Alanine (R00987, EC 3.7.1.3). Catalysed by kynureninase: kynu.
L-Kynurenine => 4-(2-Aminophenyl)-2,4-dioxobutanoate. L-Kynurenine + 2-Oxoglutarate <=> 4-(2-Aminophenyl)-2,4-dioxobutanoate + L-Glutamate (R01956, EC 2.6.1.7). Catalysed by kynurenine---oxoglutarate transaminase / cysteine-S-conjugate beta-lyase / glutamine---phenylpyruvate transaminase: kyat1 (108927271), kyat1 (108927270); kynurenine/2-aminoadipate aminotransferase: aadat (108921052).
3-Hydroxy-L-kynurenine => 4-(2-Amino-3-hydroxyphenyl)-2,4-dioxobutanoate. 3-Hydroxy-L-kynurenine + 2-Oxoglutarate <=> 4-(2-Amino-3-hydroxyphenyl)-2,4-dioxobutanoate + L-Glutamate (R04171, EC 2.6.1.7). Catalysed by kynurenine---oxoglutarate transaminase / cysteine-S-conjugate beta-lyase / glutamine---phenylpyruvate transaminase: kyat1; kynurenine/2-aminoadipate aminotransferase: aadat.
3-Hydroxykynurenamine => 4,8-Dihydroxyquinoline. 3-Hydroxykynurenamine + Oxygen <=> 4,8-Dihydroxyquinoline + Ammonia + Hydrogen peroxide (R04907, EC 1.4.3.4). Catalysed by monoamine oxidase: 108923575, 108925327, maoa (108933204).
2-Oxoadipate => Glutaryl-CoA. 2-Oxoadipate + CoA + NAD+ <=> Glutaryl-CoA + CO2 + NADH + H+ (R01933, EC 1.2.1.-). Catalysed by dihydrolipoyl dehydrogenase: dld (108918628); 2-oxoglutarate dehydrogenase E2 component (dihydrolipoamide succinyltransferase): dlst (108930724); 2-oxoadipate dehydrogenase E1 component: dhtkd1 (108931528).
Glutaryl-CoA => Crotonoyl-CoA. Glutaryl-CoA + Electron-transferring flavoprotein <=> Crotonoyl-CoA + Reduced electron-transferring flavoprotein + CO2 (R02488, EC 1.3.8.6). Catalysed by glutaryl-CoA dehydrogenase: gcdhb (108925980).
Crotonoyl-CoA => (S)-3-Hydroxybutanoyl-CoA. (S)-3-Hydroxybutanoyl-CoA <=> Crotonoyl-CoA + H2O (R03026, EC 4.2.1.17). Catalysed by enoyl-CoA hydratase: echs1 (108942687); enoyl-CoA hydratase / 3-hydroxyacyl-CoA dehydrogenase / 3,2-trans-enoyl-CoA isomerase: ehhadh (108928073); enoyl-CoA hydratase / long-chain 3-hydroxyacyl-CoA dehydrogenase: 108922328, hadhaa (108929107).
(S)-3-Hydroxybutanoyl-CoA => Acetoacetyl-CoA. (S)-3-Hydroxybutanoyl-CoA + NAD+ <=> Acetoacetyl-CoA + NADH + H+ (R01975, EC 1.1.1.35). Catalysed by 3-hydroxyacyl-CoA dehydrogenase: 108924594, 108924596; enoyl-CoA hydratase / 3-hydroxyacyl-CoA dehydrogenase / 3,2-trans-enoyl-CoA isomerase: ehhadh.
Acetoacetyl-CoA => Acetyl-CoA. 2 Acetyl-CoA <=> CoA + Acetoacetyl-CoA (R00238, EC 2.3.1.9). Catalysed by acetyl-CoA C-acetyltransferase: acat2 (108921098), acat1 (108921512).
5-Hydroxy-L-tryptophan => 5-Hydroxy-N-formylkynurenine. 5-Hydroxy-L-tryptophan + Oxygen <=> 5-Hydroxy-N-formylkynurenine (R02702, EC 1.13.11.52). Catalysed by indoleamine 2,3-dioxygenase: 108922613, ido1.
5-Hydroxy-N-formylkynurenine => 5-Hydroxykynurenine. 5-Hydroxy-N-formylkynurenine + H2O <=> 5-Hydroxykynurenine + Formate (R04911, EC 3.5.1.9). Catalysed by arylformamidase: afmid.
5-Hydroxykynurenine => 5-Hydroxykynurenamine. 5-Hydroxykynurenamine + CO2 <=> 5-Hydroxykynurenine (R04909, EC 4.1.1.28). Catalysed by aromatic-L-amino-acid/L-tryptophan decarboxylase: ddc.
5-Hydroxykynurenamine => 4,6-Dihydroxyquinoline. 5-Hydroxykynurenamine + H2O + Oxygen <=> 4,6-Dihydroxyquinoline + Ammonia + Hydrogen peroxide + H2O (R04908, EC 1.4.3.4). Catalysed by monoamine oxidase: 108923575, 108925327, maoa.
Serotonin => 5-Hydroxyindoleacetaldehyde. Serotonin + H2O + Oxygen <=> 5-Hydroxyindoleacetaldehyde + Ammonia + Hydrogen peroxide (R02908, EC 1.4.3.4). Catalysed by monoamine oxidase: 108923575, 108925327, maoa.
5-Hydroxyindoleacetaldehyde => 5-Hydroxyindoleacetate. 5-Hydroxyindoleacetaldehyde + NAD+ + H2O <=> 5-Hydroxyindoleacetate + H+ + NADH (R04903, EC 1.2.1.3). Catalysed by aldehyde dehydrogenase (NAD+): 108932472, aldh2, 108921257, aldh16a1; aldehyde dehydrogenase family 9 member A1: 108935320, 108935571; aldehyde dehydrogenase family 7 member A1: aldh7a1.
5-Hydroxyindoleacetate => 5-Methoxyindoleacetate. S-Adenosyl-L-methionine + 5-Hydroxyindoleacetate <=> S-Adenosyl-L-homocysteine + 5-Methoxyindoleacetate (R04905, EC 2.1.1.4). Catalysed by acetylserotonin O-methyltransferase: asmt, asmt2.
5-Hydroxyindoleacetaldehyde => 5-Hydroxyindoleacetate. 5-Hydroxyindoleacetaldehyde + Oxygen + H2O <=> 5-Hydroxyindoleacetate + Hydrogen peroxide (R04904, EC 1.2.3.1). Catalysed by aldehyde oxidase: aox5 (108930665), aox6 (108930901).
Serotonin => Formyl-5-hydroxykynurenamine. Serotonin + Oxygen <=> Formyl-5-hydroxykynurenamine (R02909, EC 1.13.11.52). Catalysed by indoleamine 2,3-dioxygenase: 108922613, ido1.
Melatonin => Formyl-N-acetyl-5-methoxykynurenamine. Melatonin + Oxygen <=> Formyl-N-acetyl-5-methoxykynurenamine (R03628, EC 1.13.11.52). Catalysed by indoleamine 2,3-dioxygenase: 108922613, ido1.
Melatonin => 6-Hydroxymelatonin. Melatonin + [Reduced NADPH---hemoprotein reductase] + Oxygen <=> 6-Hydroxymelatonin + [Oxidized NADPH---hemoprotein reductase] + H2O (R03629, EC 1.14.14.1). Catalysed by cytochrome P450 family 1 subfamily B1: cyp1b1 (108925836).
Tryptamine => Indole-3-acetaldehyde. Tryptamine + H2O + Oxygen <=> Indole-3-acetaldehyde + Ammonia + Hydrogen peroxide (R02173, EC 1.4.3.22, 1.4.3.4). Catalysed by monoamine oxidase: 108923575, 108925327, maoa; diamine oxidase: aoc1 (108935426).

Compounds on the reference map, across all species:
Acetyl-CoA; L-Tryptophan; Anthranilate; 2-Oxoadipate; L-Kynurenine; Indolepyruvate; Acetoacetyl-CoA; Tryptamine; Indole; Glutaryl-CoA; 3-Hydroxyanthranilate; Indole-3-acetaldehyde; 5-Hydroxy-L-tryptophan; Serotonin; Crotonoyl-CoA; Indole-3-acetate; Indole-3-ethanol; N-Acetylserotonin; 7,8-Dihydroxykynurenate; (S)-3-Hydroxybutanoyl-CoA; 7,8-Dihydro-7,8-dihydroxykynurenate; 4-(2-Aminophenyl)-2,4-dioxobutanoate; Melatonin; 4-Hydroxy-2-quinolinecarboxylic acid; 2-Aminophenol; 2-Aminophenoxazin-3-one; N-Acetylisatin; 2-Aminomuconate; N-Acetylindoxyl; Xanthurenic acid; (Indol-3-yl)acetamide; L-Formylkynurenine; 2,3-Dihydroxyindole; Indole-3-acetaldehyde oxime; 3-Indoleacetonitrile; 3-Hydroxy-L-kynurenine; (Indol-3-yl)glycolaldehyde; gamma-Oxalocrotonate; 2-Formylaminobenzaldehyde; Quinolinate; 2-Aminomuconate semialdehyde; 2-Amino-3-carboxymuconate semialdehyde; 5-Hydroxyindoleacetaldehyde; 5-Hydroxyindoleacetate; 3-Hydroxykynurenamine; 4,8-Dihydroxyquinoline; 5-Hydroxykynurenamine; 4,6-Dihydroxyquinoline; Cinnavalininate; 5-(3'-Carboxy-3'-oxopropenyl)-4,6-dihydroxypicolinate; Formyl-N-acetyl-5-methoxykynurenamine; 6-Hydroxymelatonin; 3-Methylindolepyruvate; 4-(2-Amino-3-hydroxyphenyl)-2,4-dioxobutanoate; 5-Hydroxyindolepyruvate; Formyl-5-hydroxykynurenamine; 5-Hydroxy-N-formylkynurenine; 5-Hydroxykynurenine; 4-(2-Amino-5-hydroxyphenyl)-2,4-dioxobutanoate; Formylanthranilate; 5-(2'-Formylethyl)-4,6-dihydroxypicolinate; 5-(2'-Carboxyethyl)-4,6-dihydroxypicolinate; 5-(3'-Carboxy-3'-oxopropyl)-4,6-dihydroxypicolinate; Indoxyl; 5-Methoxytryptamine; 5-Methoxyindoleacetate; 6-Hydroxykynurenate; 8-Methoxykynurenate; 3-Methoxyanthranilate; 5-Hydroxyindoleacetylglycine; 3-Methyldioxyindole; 2-Formaminobenzoylacetate; Glucobrassicin; N-Methylserotonin; N-Methyltryptamine; Skatole; Picolinic acid; Indolylmethylthiohydroximate; Indolylmethyl-desulfoglucosinolate; S-(Indolylmethylthiohydroximoyl)-L-cysteine; N-Hydroxyl-tryptamine; (R)-(Indol-3-yl)lactate; 2-Oxoindole-3-acetate

This pathway is Tryptophan metabolism - Scleropages formosus (Asian bonytongue).
KEGG pathway sfm00380
Class: Metabolism > Amino acid metabolism

Modules complete in this genome:
Melatonin biosynthesis, animals, tryptophan => serotonin => melatonin (M00037)
Tryptophan metabolism, tryptophan => kynurenine => 2-aminomuconate (M00038)
NAD biosynthesis, tryptophan => quinolinate => NAD (M00912)

Related pathways:
Glycolysis / Gluconeogenesis; Phenylalanine, tyrosine and tryptophan biosynthesis; Nicotinate and nicotinamide metabolism
